A KEGG organism pathway
Organism: Aeromonas hydrophila MX16A (Prokaryotes > Bacteria > other Gammaproteobacteria > Aeromonas)
The steps and any description are KEGG's general ones. This genome's genes are matched to them by orthology.

Interactions and regulation (reference wiring, genes placed by orthology)
Key: -> activation, -| inhibition, => induced expression, =| repressed expression, --- binding, -+- dissociation, ..> indirect effect, -/- lost interaction, ... state change.
BOQ57_15580 [ptsI] -> BOQ57_15575 [ptsH] (phosphorylation)
BOQ57_15575 [ptsH] -> the complex of BOQ57_15585 [crr] + BOQ57_05670 [ptsG]; BOQ57_07390 [nagE]/BOQ57_17150 [nagE]; the complex of BOQ57_06975 [malX] + BOQ57_15585 [crr]; BOQ57_15270 [scrA]; BOQ57_15585 [crr]; the complex of BOQ57_19960 [treB] + BOQ57_15585 [crr]; the complex of BOQ57_01975 [murP] + BOQ57_15585 [crr]; BOQ57_02665 [mtlA]; the complex of BOQ57_10565 [manY] + BOQ57_10555 [manXa]; the complex of BOQ57_04010 [agaV] + BOQ57_04000 [agaE] + BOQ57_04005 [agaW] + BOQ57_03995 [agaF]; BOQ57_03995 [agaF]; the complex of BOQ57_00725 [ulaA] + cmtB + BOQ57_00730 [ulaB] (phosphorylation)
The complex of BOQ57_15585 [crr] + BOQ57_05670 [ptsG] is linked to D-Glucose 6-phosphate (relation type not given)
The complex of BOQ57_10565 [manY] + BOQ57_10555 [manXa] is linked to D-Mannose 6-phosphate (relation type not given)
BOQ57_07390 [nagE]/BOQ57_17150 [nagE] is linked to N-Acetyl-D-glucosamine 6-phosphate (relation type not given)
The complex of BOQ57_06975 [malX] + BOQ57_15585 [crr] is linked to Maltose 6'-phosphate/D-Glucose 6-phosphate (relation type not given)
BOQ57_15270 [scrA] is linked to Sucrose 6-phosphate (relation type not given)
BOQ57_15585 [crr] is linked to Arbutin 6-phosphate/Salicin 6-phosphate/6-Phospho-beta-D-glucosyl-(1,4)-D-glucose (relation type not given)
BOQ57_03995 [agaF] is linked to D-Galactosamine 6-phosphate (relation type not given)
The complex of BOQ57_04010 [agaV] + BOQ57_04000 [agaE] + BOQ57_04005 [agaW] + BOQ57_03995 [agaF] is linked to N-Acetyl-D-galactosamine 6-phosphate (relation type not given)
The complex of BOQ57_01975 [murP] + BOQ57_15585 [crr] is linked to N-Acetylmuramic acid 6-phosphate (relation type not given)
The complex of BOQ57_19960 [treB] + BOQ57_15585 [crr] is linked to alpha,alpha'-Trehalose 6-phosphate (relation type not given)
BOQ57_02665 [mtlA] is linked to D-Mannitol 1-phosphate (relation type not given)
The complex of BOQ57_00725 [ulaA] + cmtB + BOQ57_00730 [ulaB] is linked to L-Ascorbate 6-phosphate (relation type not given)
BOQ57_15580 [ptsI] -> BOQ57_10525 [fruB]/BOQ57_15575 [ptsH] (phosphorylation)
BOQ57_10525 [fruB]/BOQ57_15575 [ptsH] -> BOQ57_10535 [fruA]/BOQ57_06920 [fruAb] (phosphorylation)
D-Glucose is linked to the complex of BOQ57_15585 [crr] + BOQ57_05670 [ptsG] (relation type not given)
D-Mannose is linked to the complex of BOQ57_10565 [manY] + BOQ57_10555 [manXa] (relation type not given)
BOQ57_10530 [fruK] is linked to beta-D-Fructose 1,6-bisphosphate (relation type not given)
N-Acetyl-D-glucosamine is linked to BOQ57_07390 [nagE]/BOQ57_17150 [nagE] (relation type not given)
Maltose/D-Glucose is linked to the complex of BOQ57_06975 [malX] + BOQ57_15585 [crr] (relation type not given)
BOQ57_03300 [ptsP] -> BOQ57_20450 [ptsO] (phosphorylation)
BOQ57_20450 [ptsO] -> BOQ57_06915 [ptsN]/BOQ57_20460 [ptsN] (phosphorylation)
Sucrose is linked to BOQ57_15270 [scrA] (relation type not given)
Arbutin/Salicin/Cellobiose is linked to BOQ57_15585 [crr] (relation type not given)
N-Acetyl-D-galactosamine is linked to the complex of BOQ57_04010 [agaV] + BOQ57_04000 [agaE] + BOQ57_04005 [agaW] + BOQ57_03995 [agaF] (relation type not given)
D-Galactosamine is linked to BOQ57_03995 [agaF] (relation type not given)
Nitrogen is linked to BOQ57_06915 [ptsN]/BOQ57_20460 [ptsN] (relation type not given)
alpha,alpha-Trehalose is linked to the complex of BOQ57_19960 [treB] + BOQ57_15585 [crr] (relation type not given)
N-Acetylmuramate is linked to the complex of BOQ57_01975 [murP] + BOQ57_15585 [crr] (relation type not given)
Mannitol is linked to BOQ57_02665 [mtlA] (relation type not given)
Ascorbate is linked to the complex of BOQ57_00725 [ulaA] + cmtB + BOQ57_00730 [ulaB] (relation type not given)

Genes
BOQ57_15580: phosphoenolpyruvate--protein phosphotransferase [K08483; EC 2.7.3.9]
BOQ57_15575: PTS sugar transporter [K02784]
BOQ57_15585: PTS glucose transporter subunit IIA [K02777; EC 2.7.1.-]
BOQ57_05670: PTS glucose transporter subunit IIBC [K02779; EC 2.7.1.199]
BOQ57_07390: PTS glucose transporter subunit IIBC [K02804; EC 2.7.1.193]
BOQ57_17150: PTS N-acetylglucosamine transporter subunit IIBC [K02804; EC 2.7.1.193]
BOQ57_06975: PTS maltose transporter subunit IICB [K02791; EC 2.7.1.199, 2.7.1.208]
BOQ57_15270: PTS sucrose transporter subunit IIBC [K02810; EC 2.7.1.211]
BOQ57_00420: PTS alpha-glucoside transporter subunit IIBC [K02750; EC 2.7.1.208, 2.7.1.-]
BOQ57_19960: PTS trehalose transporter subunit IIBC [K02819; EC 2.7.1.201]
BOQ57_01975: PTS N-acetylmuramic acid transporter subunits IIBC [K11192; EC 2.7.1.192]
BOQ57_02665: PTS mannitol transporter subunit IICBA [K02800; EC 2.7.1.197]
BOQ57_10555: PTS fructose transporter subunit IIA [K02793; EC 2.7.1.191]
BOQ57_10565: PTS sorbose transporter subunit IIC [K02795]
BOQ57_03995: PTS N-acetylgalactosamine transporter subunit IIA [K02744; EC 2.7.1.-]
BOQ57_04010: PTS N-acetylgalactosamine transporter subunit IIB [K02745; EC 2.7.1.-]
BOQ57_04005: PTS N-acetylgalactosamine transporter subunit IIC [K02746]
BOQ57_04000: PTS N-acetylgalactosamine transporter subunit IID [K02747]
cmtB (BOQ57_00735): PTS mannitol transporter subunit IIA [K02821; EC 2.7.1.194]
BOQ57_00730: PTS ascorbate transporter subunit IIB [K02822; EC 2.7.1.194]
BOQ57_00725: PTS ascorbate transporter subunit IIC [K03475]
BOQ57_10525: bifunctional PTS fructose transporter subunit IIA/HPr protein [K11183; EC 2.7.1.202]
BOQ57_10535: PTS fructose transporter subunit EIIBC [K02770; EC 2.7.1.202]
BOQ57_06920: PTS fructose transporter subunit IIB [K02769; EC 2.7.1.202]
BOQ57_10530: 1-phosphofructokinase [K00882; EC 2.7.1.56]
BOQ57_03300: phosphoenolpyruvate--protein phosphotransferase [K08484; EC 2.7.3.9]
BOQ57_20450: phosphohistidinoprotein-hexose phosphotransferase [K08485]
BOQ57_06915: PTS fructose transporter subunit IIA [K02806; EC 2.7.1.-]
BOQ57_20460: PTS IIA-like nitrogen-regulatory protein PtsN [K02806; EC 2.7.1.-]

Compounds on the reference map, across all species
Pyruvate; D-Glucose; Ascorbate; Phosphoenolpyruvate; Sucrose; D-Glucose 6-phosphate; D-Fructose; D-Galactose; N-Acetyl-D-glucosamine; D-Mannose; Cellobiose; Maltose; Lactose; D-Mannose 6-phosphate; D-Glucosamine; D-Glucosamine 6-phosphate; D-Fructose 1,6-bisphosphate; N-Acetyl-D-glucosamine 6-phosphate; Mannitol; D-Mannitol 1-phosphate; alpha,alpha'-Trehalose 6-phosphate; Nitrogen; D-Sorbitol; alpha,alpha-Trehalose; D-Fructose 1-phosphate; Sorbitol 6-phosphate; D-Galactose 6-phosphate; N-Acetyl-D-galactosamine; Salicin; Sorbose; Chitobiose; Galactitol; D-Glucoside; D-Galactosamine; N-Acetylmuramate; Sorbose 1-phosphate; Maltose 6'-phosphate; 2-Amino-2-deoxy-D-gluconate; 6-Phospho-beta-D-glucosyl-(1,4)-D-glucose; Lactose 6'-phosphate; Arbutin; Arbutin 6-phosphate; Salicin 6-phosphate; Galactitol 1-phosphate; N-Acetyl-D-galactosamine 6-phosphate; D-Galactosamine 6-phosphate; 2-O-(alpha-D-Mannosyl)-D-glycerate; L-Ascorbate 6-phosphate; Fructoselysine; Fructoselysine 6-phosphate; Sucrose 6-phosphate; N-Acetylmuramic acid 6-phosphate; 2-O-(6-Phospho-alpha-mannosyl)-D-glycerate; D-Glucosaminate-6-phosphate; Glucoselysine; Glucoselysine-6-phosphate; N,N'-Diacetylchitobiose 6'-phosphate

The pathway described above: Phosphotransferase system (PTS) - Aeromonas hydrophila MX16A
KEGG pathway aaj02060
Class: Environmental Information Processing > Membrane transport

The phosphoenolpyruvate (PEP)-dependent phosphotransferase system (PTS) is a major mechanism used by bacteria for uptake of carbohydrates, particularly hexoses, hexitols, and disaccharides, where the source of energy is from PEP. The PTS consists of two general components, enzyme I (EI) and histidine phosphocarrier protein (HPr), and of membrane-bound sugar specific permeases (enzymes II). Each enzyme II (EII) complex consists of one or two hydrophobic integral membrane domains (domains C and D) and two hydrophilic domains (domains A and B). EII complexes may exist as distinct proteins or as a single multidomain protein. The PTS catalyzes the uptake of carbohydrates and their conversion into their respective phosphoesters during transport. There are four successive phosphoryl transfers in the PTS. Initial autophosphorylation of EI, using PEP as a substrate, is followed by transfer of the phosphoryl group from EI to HPr. EIIA catalyzes the self-phosphoryl transfer from HPr after which the phosphoryl group is transferred to histidine or cysteine residues of EIIB. The sugar is transported through the membrane-bound EIIC and is phosphorylated by the appropriate sugar-specific EIIB.

Related pathways
Fructose and mannose metabolism
